DTMP biosynthesis via salvage pathway in Agrobacterium albertimagni AOL15

Class: Pyrimidine metabolism. Proteins placed by automatic annotation (unreviewed entries).

Sub-pathway: dTMP from thymine
Step 1 of 2: thymidine phosphorylase (EC 2.4.2.4); pyrimidine-nucleoside phosphorylase (EC 2.4.2.2). Genes: deoA (QWE_05938, K2PI78)
  thymidine + phosphate = 2-deoxy-alpha-D-ribose 1-phosphate + thymine [RHEA:16037]
